MapMan bin: Protein homeostasis > protein quality control > ER Quality Control (ERQC) machinery > BiP chaperone system > co-chaperone (ERdj7)
Species: Cenchrus purpureus
Database: MapMan bin assignment (PLAZA 5.0)
Identifier: 19.1.1.2.4
Parent bin: Protein homeostasis > protein quality control > ER Quality Control (ERQC) machinery > BiP chaperone system

Genes assigned to this bin (3):
- GWHGAORA002676
- GWHGAORA037626
- GWHGAORA041923
